2490857.3 (emmamglass/ProbioticsAndWomensHealth): Streptomycin biosynthesis
Organism: Lautropia dentalis
8 reactions and 10 genes.
The model file names no subsystems; reactions are grouped by the subsystem or pathway that their identifiers have in BiGG, VMH, KEGG or MetaCyc, so a group may be only a fragment of its pathway.
Gene identifiers with a prefix, such as lmir:NCTC12852_02059, appear to be sequence matches in KEGG and can belong to other species.

1. Myo-Inositol-1(Or 4)-Monophosphatase (rxn28001_c), EC 3.1.3.25
   Inositol 3-phosphate + H2O -> Phosphate + L-Inositol  (cytosol)
   Genes: lmir:NCTC12852_02059

2. myo-Inositol:NAD+ 2-oxidoreductase (rxn00879_c), EC 1.1.1.18
   NAD + L-Inositol <-> 2-Inosose + NADH + H+  (cytosol)
   Genes: actz:CWT12_04605

3. ATP:streptomycin 6-phosphotransferase (rxn01593_c), EC 2.7.1.72
   Streptomycin + ATP <-> Streptomycin 6-phosphate + ADP + H+  (cytosol)
   Genes: sesp:BN6_75700

4. Hexokinase (rxn34232_c), EC 2.7.1.1, 2.7.1.2
   ATP + D-Glucose <-> ADP + H+ + D-glucose-6-phosphate  (cytosol)
   Genes: lmir:NCTC12852_00589

5. Dttp:Alpha-D-Glucose-1-Phosphate Thymidylyltransferase (rxn33715_c), EC 2.7.7.24
   TTP + Glucose-1-phosphate <-> PPi + dTDPglucose  (cytosol)
   Genes: lmir:NCTC12852_02538 or lmir:NCTC12852_02178

6. Dtdp-Glucose 4,6-Dehydratase (rxn33182_c), EC 4.2.1.46
   dTDPglucose -> H2O + dTDP-4-oxo-6-deoxy-D-glucose  (cytosol)
   Genes: ldl:LBU_1614 or lmir:NCTC12852_02539

7. dTDP-4-dehydro-6-deoxy-D-glucose 3,5-epimerase (rxn02000_c), EC 5.1.3.13
   dTDP-4-oxo-6-deoxy-D-glucose <-> dTDP-4-oxo-L-rhamnose  (cytosol)
   Genes: lmir:NCTC12852_02537

8. Dtdp-4-Dehydrorhamnose Reductase (rxn32259_c), EC 1.1.1.133
   NADPH + H+ + dTDP-4-oxo-L-rhamnose <-> dTDP-rhamnose + NADP  (cytosol)
   Genes: lmir:NCTC12852_02536